Transport in Jejuia pallidilutea JCM 19301
Subsystem of EMBL GEMs Jejuia pallidilutea JCM 19301, a genome-scale metabolic model of Jejuia pallidilutea JCM 19301. It holds 47 reactions and 18 genes.
The model file names no subsystems; reactions are grouped by the subsystem or pathway that their identifiers have in BiGG, VMH, KEGG or MetaCyc, so a group may be only a fragment of its pathway.

reaction | equation | compartment | EC | gene rule | PMID
2PGLYCt6: 2 Phosphoglycolate transport inout via proton symport | H+ [extracellular space] + 2-Phosphoglycolate [extracellular space] ⇌ 2-Phosphoglycolate [cytosol] + H+ [cytosol] | several | - | - | -
3CMPt6: 3  CMP transport in via proton symport | 3'-cmp [extracellular space] + H+ [extracellular space] ⇌ H+ [cytosol] + 3'-cmp [cytosol] | several | - | - | -
6PGCt6: 6 Phospho D gluconate transport inout via proton symport | H+ [extracellular space] + 6-Phospho-D-gluconate [extracellular space] ⇌ 6-Phospho-D-gluconate [cytosol] + H+ [cytosol] | several | - | - | -
ACGApts: N-Acetyl-D-glucosamine transport via PEP:Pyr PTS | Phosphoenolpyruvate [cytosol] + N-Acetyl-D-glucosamine [extracellular space] → N-Acetyl-D-glucosamine 6-phosphate [cytosol] + Pyruvate [cytosol] | several | - | - | -
CD2t4: Cadminum transport out via antiport | Cadmium [cytosol] + H+ [extracellular space] + Potassium [extracellular space] → H+ [cytosol] + Potassium [cytosol] + Cadmium [extracellular space] | several | - | WP_042240250.1 | -
CITt12: Citrate transport in via Ni complex | Citrate [extracellular space] + H+ [extracellular space] + Nickel [extracellular space] → Citrate [cytosol] + H+ [cytosol] + Nickel [cytosol] | several | - | - | -
COBALTt5: Cobalt (Co+2) transport via diffusion (extracellular to cytoplasm) | Co2+ [cytosol] ⇌ Co2+ [extracellular space] | several | - | WP_042247049.1 | -
CSNt2: Cytosine transport in via proton symport | Cytosine [extracellular space] + H+ [extracellular space] → Cytosine [cytosol] + H+ [cytosol] | several | - | - | -
Cut1: Copper export via ATPase | ATP [cytosol] + Cu2+ [cytosol] + H2O [cytosol] → ADP [cytosol] + H+ [cytosol] + Phosphate [cytosol] + Cu2+ [extracellular space] | several | 3.6.3.4 | WP_042242117.1 or WP_042243088.1 | -
CYSGLYt2ir: Cys Gly transport in via symport | Cys-Gly [extracellular space] + H+ [extracellular space] → Cys-Gly [cytosol] + H+ [cytosol] | several | - | - | -
CYSTabc: L cystine transport via ABC system | ATP [cytosol] + H2O [cytosol] + L-Cystathionine [extracellular space] → ADP [cytosol] + L-Cystathionine [cytosol] + H+ [cytosol] + Phosphate [cytosol] | several | - | - | -
DALAt2r: D-alanine transport via proton symport | D-Alanine [extracellular space] + H+ [extracellular space] ⇌ D-Alanine [cytosol] + H+ [cytosol] | several | - | WP_042246450.1 | -
DSERt2: D-serine transport via proton symport | H+ [extracellular space] + D-Serine [extracellular space] ⇌ H+ [cytosol] + D-Serine [cytosol] | several | - | WP_042246450.1 | -
FE2abc: Iron (II) transport via ABC system | ATP [cytosol] + H2O [cytosol] + Fe2+ [extracellular space] → ADP [cytosol] + Fe2+ [cytosol] + H+ [cytosol] + Phosphate [cytosol] | several | - | WP_042246230.1 | -
GALt2: D galactose transport in via proton symport | D-Galactose [extracellular space] + H+ [extracellular space] → D-Galactose [cytosol] + H+ [cytosol] | several | - | WP_042241992.1 | -
GALTpts: Galactitol transport via PEP:Pyr PTS | Phosphoenolpyruvate [cytosol] + Galactitol [extracellular space] → Galactitol 1-phosphate [cytosol] + Pyruvate [cytosol] | several | - | - | -
GALURt2r: D-galacturonate transport via proton symport, reversible | D-Galacturonate [extracellular space] + H+ [extracellular space] ⇌ D-Galacturonate [cytosol] + H+ [cytosol] | several | - | WP_042242831.1 | -
GLCURt2r: D-glucuronate transport via proton symport, reversible | D-Glucuronate [extracellular space] + H+ [extracellular space] ⇌ D-Glucuronate [cytosol] + H+ [cytosol] | several | - | WP_042242831.1 | -
GLUCAN2abc: Glucan transport via ATP transporter | ATP [cytosol] + H2O [cytosol] + Beta-1,3/1,4-glucan (Barley, n=6, Glc beta1->3,4 Glc) [extracellular space] → ADP [cytosol] + H+ [cytosol] + Phosphate [cytosol] + Beta-1,3/1,4-glucan (Barley, n=6, Glc beta1->3,4 Glc) [cytosol] | several | - | - | -
GLUCANabc: Glucan transport via ATP transporter | ATP [cytosol] + H2O [cytosol] + Beta-1,3/1,4-glucan (Barley, n=4, Glc beta1->3,4 Glc) [extracellular space] → ADP [cytosol] + H+ [cytosol] + Phosphate [cytosol] + Beta-1,3/1,4-glucan (Barley, n=4, Glc beta1->3,4 Glc) [cytosol] | several | - | - | -
GMPt6: GMP transport inout via proton symport | GMP [extracellular space] + H+ [extracellular space] ⇌ GMP [cytosol] + H+ [cytosol] | several | - | - | -
HDCAt2pp: Hexadecanoate transport via proton symport | H+ [periplasm] + Hexadecanoate (n-C16:0) [periplasm] → H+ [cytosol] + Hexadecanoate (n-C16:0) [cytosol] | several | - | WP_042240915.1 | -
ILEt2r: L isoleucine reversible transport via proton symport | H+ [extracellular space] + L-Isoleucine [extracellular space] ⇌ H+ [cytosol] + L-Isoleucine [cytosol] | several | - | WP_042242387.1 | -
INSTt2: Inositol transport in via proton symport | H+ [extracellular space] + Myo-Inositol [extracellular space] ⇌ H+ [cytosol] + Myo-Inositol [cytosol] | several | - | - | -
Kt1: Potassium transport via uniport (facilitated diffusion) | Potassium [extracellular space] → Potassium [cytosol] | several | - | WP_042246111.1 | -
LEUt2r: L leucine reversible transport via proton symport | H+ [extracellular space] + L-Leucine [extracellular space] ⇌ H+ [cytosol] + L-Leucine [cytosol] | several | - | WP_042242387.1 | -
LMN2abc: Laminoribiose transport via ABC-transporter | ATP [cytosol] + H2O [cytosol] + Laminaribiose [extracellular space] → ADP [cytosol] + H+ [cytosol] + Phosphate [cytosol] + Laminaribiose [cytosol] | several | - | - | -
MAL_Dt2: D malate transport in via proton symport | H+ [extracellular space] + D-Malate [extracellular space] → H+ [cytosol] + D-Malate [cytosol] | several | - | - | -
MALTHPabc | ATP [cytosol] + H2O [cytosol] + Maltoheptaose [extracellular space] → ADP [cytosol] + H+ [cytosol] + Maltoheptaose [cytosol] + Phosphate [cytosol] | several | - | - | -
MGt5: Magnesium transport in/out via permease (no H+) | Magnesium [extracellular space] → Magnesium [cytosol] | several | - | WP_042247049.1 | -
MNabc: Manganese transport via ABC system | ATP [cytosol] + H2O [cytosol] + Mn2+ [extracellular space] → ADP [cytosol] + H+ [cytosol] + Mn2+ [cytosol] + Phosphate [cytosol] | several | 3.6.3.35 | WP_042240608.1 and WP_042240612.1 and WP_042240614.1 and WP_042240617.1 | -
MNt2: Manganese transport in via proton symport | H+ [extracellular space] + Mn2+ [extracellular space] → H+ [cytosol] + Mn2+ [cytosol] | several | - | WP_042244733.1 | -
OAO5t3pp: O-antigen unit (O5) translocase | H+ [periplasm] + Undecaprenyl diphosphate galactose-rhamnose-mannose-abequose-acetyl [cytosol] → H+ [cytosol] + Undecaprenyl diphosphate galactose-rhamnose-mannose-abequose-acetyl [periplasm] | several | - | - | -
OAO5t3ex: O-antigen unit (O5) translocase | Undecaprenyl diphosphate galactose-rhamnose-mannose-abequose-acetyl [periplasm] → Undecaprenyl diphosphate galactose-rhamnose-mannose-abequose-acetyl [extracellular space] | several | - | - | -
PDIMAT: Pdima translocase | Phthiocerol dimycocerosate A (Mtb) [cytosol] → Phthiocerol dimycocerosate A (Mtb) [extracellular space] | several | - | - | -
PSER_Lt6: O Phospho L serine transport in via proton symport | H+ [extracellular space] + O-Phospho-L-serine [extracellular space] ⇌ H+ [cytosol] + O-Phospho-L-serine [cytosol] | several | - | - | -
RAFFINt2: Raffinose transport in via proton symport | H+ [extracellular space] + Raffinose [extracellular space] → H+ [cytosol] + Raffinose [cytosol] | several | - | - | -
SO4t2: Sulfate transport in via proton symport | H+ [extracellular space] + Sulfate [extracellular space] → H+ [cytosol] + Sulfate [cytosol] | several | - | WP_042239914.1 or WP_042245121.1 | -
St: Sulfur diffusion | Sulfur [extracellular space] ⇌ Sulfur [cytosol] | several | - | none (spontaneous) | -
TARTRt7: Tartrate/succinate antiporter | Succinate [cytosol] + L-tartrate [extracellular space] ⇌ L-tartrate [cytosol] + Succinate [extracellular space] | several | - | - | -
TREpts: Trehalose transport via PEP:Pyr PTS | Phosphoenolpyruvate [cytosol] + Trehalose [extracellular space] → Pyruvate [cytosol] + Alpha,alpha'-Trehalose 6-phosphate [cytosol] | several | 2.7.1.69 | - | -
VALt2r: L valine reversible transport via proton symport | H+ [extracellular space] + L-Valine [extracellular space] ⇌ H+ [cytosol] + L-Valine [cytosol] | several | - | WP_042242387.1 | -
XYL3abc: Xylotriose ABC transport | ATP [cytosol] + H2O [cytosol] + Xylotriose [extracellular space] → ADP [cytosol] + H+ [cytosol] + Phosphate [cytosol] + Xylotriose [cytosol] | several | - | - | -
XYLANabc: Oligo-xylan ABC transport | ATP [cytosol] + H2O [cytosol] + Xylan (4 backbone units, 1 glcur side chain) [extracellular space] → ADP [cytosol] + H+ [cytosol] + Phosphate [cytosol] + Xylan (4 backbone units, 1 glcur side chain) [cytosol] | several | - | - | -
XYLBabc: Xylobiose ABC transport | ATP [cytosol] + H2O [cytosol] + Xylobiose [extracellular space] → ADP [cytosol] + H+ [cytosol] + Phosphate [cytosol] + Xylobiose [cytosol] | several | - | - | -
CITt15: Citrate transport in via Zn complex | Citrate [extracellular space] + H+ [extracellular space] + Zinc [extracellular space] → Citrate [cytosol] + H+ [cytosol] + Zinc [cytosol] | several | - | - | -
ZN2t4: Zinc transport out via antiport | Zinc [cytosol] + H+ [extracellular space] + Potassium [extracellular space] → H+ [cytosol] + Potassium [cytosol] + Zinc [extracellular space] | several | - | WP_042240250.1 | -